Pathway: Folate transport and metabolism - Methanoplanus endosymbiosus
KEGG pathway mend04981
Organism: Methanoplanus endosymbiosus (Prokaryotes > Archaea > Methanobacteriota > Methanoplanus)
Projected from a reference pathway through KEGG orthologs, so not all of it need apply to this organism.
Class: Organismal Systems > Digestive system

Genes:
* L6E24_12310: 5-formyltetrahydrofolate cyclo-ligase [K01934; EC 6.3.3.2]
* L6E24_04995: serine hydroxymethyltransferase [K00600; EC 2.1.2.1]
* L6E24_06135: thymidylate synthase [K00560; EC 2.1.1.45]
